Organism: Chitinophaga terrae (ex Kim and Jung 2007). Proteins placed by automatic annotation (unreviewed entries).

Member: alpha,alpha-trehalose-phosphate synthase (UDP-forming) (EC 2.4.1.15). Genes: SAMN05660909_01941 (A0A1H4B842)
  D-glucose 6-phosphate + UDP-alpha-D-glucose = alpha,alpha-trehalose 6-phosphate + UDP + H(+) [RHEA:18889]
Other members. Genes: SAMN05660909_00081 (A0A1H3WWC8)

Pathway: trehalose biosynthesis (glycan biosynthesis) in Chitinophaga terrae (ex Kim and Jung 2007).
